Pathway: Ubiquitin mediated proteolysis - Cordyceps militaris
KEGG pathway cmt04120
Organism: Cordyceps militaris (Eukaryotes > Fungi > Ascomycetes > Sordariomycetes)
Derived from the reference map by orthology, which does not show that the pathway is active here.
Class: Genetic Information Processing > Folding, sorting and degradation

Genes
  CCM_00487: ubiquitin [K02977]
  CCM_07576: ubiquitin-activating enzyme E1 1 [K03178; EC 6.2.1.45]
  CCM_07372: SUMO activating enzyme (AosA), putative [K10684; EC 6.2.1.45]
  CCM_00220: ubiquitin-like activating enzyme, putative [K10685; EC 6.2.1.45]
  CCM_02249: NEDD8-activating enzyme E1 catalytic subunit [K10686; EC 6.2.1.64]
  CCM_05366: ubiquitin-conjugating enzyme E2 2 [K10573; EC 2.3.2.23]
  CCM_05530: ubiquitin conjugating enzyme (UbcK), putative [K06688; EC 2.3.2.23]
  CCM_01358: Ubiquitin-conjugating enzyme, E2 [K06689; EC 2.3.2.23]
  CCM_04209: ubiquitin-conjugating enzyme E2 [K10575; EC 2.3.2.23]
  CCM_07095: ubiquitin-conjugating enzyme [K04555; EC 2.3.2.23]
  CCM_04062: Ubiquitin-conjugating enzyme [K10576; EC 2.3.2.23]
  CCM_00508: ubiquitin-conjugating enzyme E2-18 kDa [K10577]
  CCM_03934: ubiquitin-conjugating enzyme E2 6 [K10578; EC 2.3.2.23]
  CCM_04392: ubiquitin-conjugating enzyme [K04554; EC 2.3.2.23]
  CCM_07139: ubiquitin-conjugating enzyme E2-24 kDa [K04649; EC 2.3.2.23]
  CCM_01981: E2 ubiquitin-conjugating enzyme [K10579; EC 2.3.2.34]
  CCM_03391: ubiquitin-conjugating enzyme E2 13 [K10580; EC 2.3.2.23]
  CCM_07737: ubiquitin conjugating enzyme (UbcC), putative [K02207; EC 2.3.2.23]
  CCM_02340: ubiquitin conjugating enzyme [K10688; EC 2.3.2.23, 2.3.2.25]
  CCM_07043: ubiquitin-conjugating enzyme E2Z [K10585; EC 2.3.2.23]
  CCM_04608: IQ and HECT domain protein [K10589; EC 2.3.2.26]
  CCM_00360: ubiquitin-protein ligase Ufd4, putative [K10590; EC 2.3.2.26]
  CCM_01092: ubiquitin ligase (Nedd4/Rsp5p) [K10591; EC 2.3.2.26]
  CCM_05181: HECT protein [K10592; EC 2.3.2.26]
  CCM_08970: ubiquitin conjugation factor E4 [K10597; EC 2.3.2.27]
  CCM_07379: U-box domain containing protein [K09561; EC 2.3.2.27]
  CCM_05766: peptidyl-prolyl cis-trans isomerase cyp8 [K10598; EC 5.2.1.8]
  CCM_02147: cell cycle control protein [K10599; EC 2.3.2.27]
  CCM_08969: TRAF-like signal transducer, putative [K03175; EC 2.3.2.27]
  CCM_05782: Zinc finger domain-containing protein, MIZ-type [K04706; EC 2.3.2.-]
  CCM_03981: RING finger protein [K10601; EC 2.3.2.27]
  CCM_05836: RING-box protein 1 [K03868; EC 2.3.2.32]
  CCM_04213: cullin-2 [K03347]
  CCM_02669: SCF complex subunit Skp1 [K03094]
  CCM_02758: F-box and WD40 domain protein, putative [K03362]
  CCM_08618: F-box and WD domain protein [K03362]
  CCM_05267: WD repeat containing protein pop1 [K03361]
  CCM_01078: F-box and WD repeat-containing protein [K03361]
  CCM_02734: sulfur controller-2 [K10259]
  CCM_09075: Cyclin-like F-box [K03360]
  CCM_04770: transcriptional elongation regulator (Elongin C), putative [K03872]
  CCM_02221: cullin-3 [K03869]
  CCM_07554: nuclear pore complex subunit Nup192, putative [K10609]
  CCM_07224: DNA damage-binding protein 1 [K10610]
  CCM_00911: DNA excision repair protein ERCC-8 [K10570]
  CCM_05524: anaphase promoting complex subunit Apc11, putative [K03358]
  CCM_05934: anaphase-promoting complex subunit ApcB, putative [K03349]
  CCM_05397: WD-repeat containing protein slp1 [K03363]
  CCM_03958: cell cycle regulatory protein (Srw1), putative [K03364]
  CCM_01001: 20S cyclosome subunit (APC1/BimE), putative [K03348]
  CCM_07521: 20S cyclosome subunit (BimA/Nuc2/Cdc27), putative [K03350]
  CCM_07395: anaphase-promoting complex component Cut20/Apc4 [K03351]
  CCM_06526: anaphase-promoting complex subunit Apc5, putative [K03352]
  CCM_03122: anaphase-promoting complex subunit Cut9 [K03353]
  CCM_03205: anaphase-promoting complex subunit CDC23 [K03355]
  CCM_08527: anaphase promoting complex subunit 10 [K03357]
